Organism: Solanum tuberosum
Source: MapMan bin assignment (PLAZA 5.0)

Genes assigned to this bin (4):
LOC102595673 LOC102602911 LOC102590702 LOC102598514

MapMan bin: Cytoskeleton organisation > microfilament network > actin polymerisation > SCAR/WAVE ARP2/3-activating complex > component ABIL
Identifier: 20.2.2.2.5
Parent bin: Cytoskeleton organisation > microfilament network > actin polymerisation > SCAR/WAVE ARP2/3-activating complex
